Protein export - Sandaracinus amylolyticus
KEGG pathway samy03060
Organism: Sandaracinus amylolyticus (Prokaryotes > Bacteria > Myxococcota > Sandaracinus)
The steps and any description are KEGG's general ones. This genome's genes are matched to them by orthology.
Class: Genetic Information Processing > Folding, sorting and degradation

The protein export is the active transport of proteins from the cytoplasm to the exterior of the cell, or to the periplasmic compartment in Gram-negative bacteria. The sec dependent pathway is the general protein export system that transports newly synthesized proteins into or across the cell membrane. The translocation channel is formed from a conserved trimeric membrane protein complex, called the Sec61/SecY complex. The twin-arginine translocation (Tat) pathway is another protein transport system that transports folded proteins in bacteria, archaea, and chloroplasts. Many Tat systems comprise three functionally different membrane proteins, TatA, TatB, and TatC, but TatA and TatE seem to have overlapping functions, with TatA having by far the more important role.

Genes:
  DB32_007772: Preprotein translocase secY subunit [K03076]
  DB32_002701: Preprotein translocase subunit SecE [K03073]
  DB32_003990: Preprotein translocase subunit SecG [K03075]
  DB32_004768: Putative export membrane protein SecD [K03072]
  DB32_004767: Putative export membrane protein SecF [K03074]
  DB32_004769: Preprotein translocase subunit YajC [K03210]
  DB32_005559: Inner membrane protein translocase component YidC, long form [K03217]
  DB32_005313: export cytoplasm protein SecA ATPase RNA helicase [K03070; EC 7.4.2.8]
  DB32_003516: Signal recognition particle, subunit Ffh SRP54 [K03106; EC 3.6.5.4]
  DB32_004217: Signal recognition particle receptor protein FtsY [K03110]
  DB32_007341: Arsenical pump-driving ATPase [K01551; EC 7.3.2.7, 7.3.-.-]
  DB32_003409: Twin-arginine translocation protein TatA [K03116]
  DB32_008894: hypothetical protein [K03117]
  DB32_008895: Twin-arginine translocation protein TatC [K03118]
  DB32_001493: Signal peptidase I [K03100; EC 3.4.21.89]
  DB32_002950: hypothetical protein [K03100; EC 3.4.21.89]
  DB32_006104: Signal peptidase I [K03100; EC 3.4.21.89]
  DB32_003722: Lipoprotein signal peptidase [K03101; EC 3.4.23.36]
  DB32_003806: Lipoprotein signal peptidase [K03101; EC 3.4.23.36]
